Organism: Deinococcus xianganensis. Proteins placed by automatic annotation (unreviewed entries).

Sub-pathway: D-glyceraldehyde 3-phosphate and acetaldehyde from 2-deoxy-alpha-D-ribose 1-phosphate
Step 2 of 2: deoxyribose-phosphate aldolase (EC 4.1.2.4). Genes: deoC (GLX28_15160, A0A6I4YHF0)
  2-deoxy-D-ribose 5-phosphate = D-glyceraldehyde 3-phosphate + acetaldehyde [RHEA:12821]

Pathway: 2-deoxy-D-ribose 1-phosphate degradation (carbohydrate degradation) in Deinococcus xianganensis.
